A KEGG organism pathway
Organism: Marinobacter alkaliphilus (Prokaryotes > Bacteria > other Gammaproteobacteria > Marinobacter)
The steps and any description are KEGG's general ones. This genome's genes are matched to them by orthology.

Reaction sequence 1 (genes listed for only part of it):
(1) UDP-N-acetyl-alpha-D-glucosamine => UDP-3-O-(3-hydroxytetradecanoyl)-N-acetylglucosamine. (3R)-3-Hydroxytetradecanoyl-[acyl-carrier protein] + UDP-N-acetyl-alpha-D-glucosamine <=> Acyl-carrier protein + UDP-3-O-(3-hydroxytetradecanoyl)-N-acetylglucosamine (R04567, EC 2.3.1.129). Catalysed by UDP-N-acetylglucosamine acyltransferase: lpxA (PBN92_12670).
(2) UDP-3-O-(3-hydroxytetradecanoyl)-N-acetylglucosamine => UDP-3-O-(3-hydroxytetradecanoyl)-D-glucosamine. UDP-3-O-(3-hydroxytetradecanoyl)-N-acetylglucosamine + H2O <=> UDP-3-O-(3-hydroxytetradecanoyl)-D-glucosamine + Acetate (R04587, EC 3.5.1.108). Catalysed by UDP-3-O-[3-hydroxymyristoyl] N-acetylglucosamine deacetylase: lpxC (PBN92_04155).
(3) UDP-3-O-(3-hydroxytetradecanoyl)-D-glucosamine => UDP-2,3-bis(3-hydroxytetradecanoyl)glucosamine. UDP-3-O-(3-hydroxytetradecanoyl)-D-glucosamine + (3R)-3-Hydroxytetradecanoyl-[acyl-carrier protein] <=> UDP-2,3-bis(3-hydroxytetradecanoyl)glucosamine + Acyl-carrier protein (R04550, EC 2.3.1.191). Catalysed by UDP-3-O-[3-hydroxymyristoyl] glucosamine N-acyltransferase: lpxD (PBN92_12680).
(4) UDP-2,3-bis(3-hydroxytetradecanoyl)glucosamine => Lipid X. UDP-2,3-bis(3-hydroxytetradecanoyl)glucosamine + H2O <=> UMP + Lipid X (R04549, EC 3.6.1.54). Catalysed by UDP-2,3-diacylglucosamine hydrolase: lpxH (PBN92_08125).
(5) UDP-2,3-bis(3-hydroxytetradecanoyl)glucosamine + Lipid X => Lipid A disaccharide. UDP-2,3-bis(3-hydroxytetradecanoyl)glucosamine + Lipid X <=> UDP + Lipid A disaccharide (R04606, EC 2.4.1.182). Catalysed by lipid-A-disaccharide synthase: lpxB (PBN92_12665).
(6) Lipid A disaccharide => 2,3,2'3'-Tetrakis(3-hydroxytetradecanoyl)-D-glucosaminyl-1,6-beta-D-glucosamine 1,4'-bisphosphate. ATP + Lipid A disaccharide <=> ADP + 2,3,2'3'-Tetrakis(3-hydroxytetradecanoyl)-D-glucosaminyl-1,6-beta-D-glucosamine 1,4'-bisphosphate (R04657, EC 2.7.1.130). Catalysed by tetraacyldisaccharide 4'-kinase: lpxK (PBN92_08745).
(7) 2,3,2'3'-Tetrakis(3-hydroxytetradecanoyl)-D-glucosaminyl-1,6-beta-D-glucosamine 1,4'-bisphosphate => 3-Deoxy-D-manno-octulosonyl-lipid IV(A). 2,3,2'3'-Tetrakis(3-hydroxytetradecanoyl)-D-glucosaminyl-1,6-beta-D-glucosamine 1,4'-bisphosphate + CMP-3-deoxy-D-manno-octulosonate <=> 3-Deoxy-D-manno-octulosonyl-lipid IV(A) + CMP (R04658, EC 2.4.99.12). Catalysed by 3-deoxy-D-manno-octulosonic-acid transferase: waaA (PBN92_03555).
(8) 3-Deoxy-D-manno-octulosonyl-lipid IV(A) => KDO2-lipid IVA. 3-Deoxy-D-manno-octulosonyl-lipid IV(A) + CMP-3-deoxy-D-manno-octulosonate <=> KDO2-lipid IVA + CMP (R05074, EC 2.4.99.13). Catalysed by 3-deoxy-D-manno-octulosonic-acid transferase: waaA.
(9) KDO2-lipid IVA => Lauroyl-KDO2-lipid IV(A). Dodecanoyl-[acyl-carrier protein] + KDO2-lipid IVA <=> Lauroyl-KDO2-lipid IV(A) + Acyl-carrier protein (R05146, EC 2.3.1.241). Catalysed by Kdo2-lipid IVA lauroyltransferase/acyltransferase: PBN92_03520, lpxL (PBN92_03550).
(10) Lauroyl-KDO2-lipid IV(A) => KDO2-lipid A. Reaction R05075. No gene is listed for this step.

Further reactions:
4'-Dephosphorylated 1-PEtN-KDO-lipid A => H. pylori KDO-lipid A. 4'-Dephosphorylated 1-PEtN-KDO-lipid A + H2O <=> H. pylori KDO-lipid A + (R)-3-(Tetradecanoyloxy)hexadecanoic acid (R12204, EC 3.1.1.-). Catalysed by lipid A 3-O-deacylase: PBN92_01845, PBN92_10305.
3-Deoxy-D-manno-octulosonyl-lipid IV(A) => 4-O-Phospho-alpha-Kdo-(2->6)-lipid IVA. 3-Deoxy-D-manno-octulosonyl-lipid IV(A) + ATP <=> 4-O-Phospho-alpha-Kdo-(2->6)-lipid IVA + ADP (R09767, EC 2.7.1.166). Catalysed by 3-deoxy-D-manno-octulosonic acid kinase: PBN92_03440.
KDO2-lipid A => 3'-O-Deacylated KDO2-lipid A. KDO2-lipid A + H2O <=> 3'-O-Deacylated KDO2-lipid A + (R)-3-(Tetradecanoyloxy)tetradecanoic acid (R12196, EC 3.1.1.-). Catalysed by lipid A 3-O-deacylase: PBN92_01845, PBN92_10305.
Octadecanoyl-[acyl-carrier protein] + H. pylori KDO2-lipid IVA <=> Stearoyl-KDO2-lipid IVA + Acyl-carrier protein (R12193, EC 2.3.1.-). Catalysed by Kdo2-lipid IVA lauroyltransferase/acyltransferase: PBN92_03520, lpxL.
3-Deoxy-D-manno-octulosonyl-lipid IV(A) + CMP-3-deoxy-D-manno-octulosonate <=> Di[3-deoxy-D-manno-octulosonyl]-lipid IV(A) + CMP (R06285, EC 2.4.99.13). Catalysed by 3-deoxy-D-manno-octulosonic-acid transferase: waaA.

Other genes on the map:
waaF (PBN92_03500): lipopolysaccharide heptosyltransferase II [K02843; EC 2.4.99.24]
PBN92_03445: glycosyltransferase family 4 protein [K02844; EC 2.4.1.-]

The pathway described above: Lipopolysaccharide biosynthesis - Marinobacter alkaliphilus
KEGG pathway mall00540
Class: Metabolism > Glycan biosynthesis and metabolism
